AGORA2 Kluyvera georgiana ATCC 51603: Pentose phosphate pathway
Organism: Kluyvera georgiana ATCC 51603
26 reactions and 31 genes.
Reactions are grouped by the subsystem they have in other AGORA2 strains.

reaction | equation | compartment | EC | gene rule | PMID
5-dehydro-D-gluconate reductase | 5-Dehydro-D-gluconate + H+ + NADPH <=> D-gluconate + NADP+ | cytoplasm | 1.1.1.69 | M989_RS17375 or M989_RS17540 | -
gluconokinase | ATP + D-gluconate => 6-Phospho-D-gluconate + ADP + H+ | cytoplasm | 2.7.1.12 | M989_RS17370 or M989_RS02150 or M989_RS16225 | -
6-phosphogluconate dehydratase | 6-Phospho-D-gluconate => 2-Dehydro-3-deoxy-D-gluconate 6-phosphate + H2O | cytoplasm | 4.2.1.12 | M989_RS09615 | -
2-dehydro-3-deoxy-D-gluconate-6-phosphate | 2-Dehydro-3-deoxy-D-gluconate 6-phosphate <=> Glyceraldehyde 3-phosphate + Pyruvate | cytoplasm | 4.1.2.14 | M989_RS09620 and M989_RS09620 | -
2-Deoxy-D-ribose-5-phosphate acetaldehyde-lyase | 2-deoxy-D-ribose 5-phosphate(2-) <=> Acetaldehyde + Glyceraldehyde 3-phosphate | cytoplasm | 4.1.2.4 | M989_RS16955 | -
Transaldolase | Glyceraldehyde 3-phosphate + Sedoheptulose 7-phosphate <=> D-Erythrose 4-phosphate + D-Fructose 6-phosphate | cytoplasm | 2.2.1.2 | M989_RS20910 or M989_RS00090 or M989_RS17145 | -
Sedoheptulose 1,7-bisphosphate D-glyceraldehyde-3-phosphate-lyase | Sedoheptulose 1,7-bisphosphate <=> Dihydroxyacetone phosphate + D-Erythrose 4-phosphate | cytoplasm | 4.1.2.13 | M989_RS04570 or M989_RS08385 | -
Transketolase | D-Erythrose 4-phosphate + D-xylulose 5-phosphate(2-) <=> D-Fructose 6-phosphate + Glyceraldehyde 3-phosphate | cytoplasm | 2.2.1.1 | M989_RS04530 or M989_RS19790 or M989_RS21565 or M989_RS07455 or M989_RS07450 or M989_RS21570 or M989_RS19795 | -
Transketolase | alpha-D-Ribose 5-phosphate + D-xylulose 5-phosphate(2-) <=> Glyceraldehyde 3-phosphate + Sedoheptulose 7-phosphate | cytoplasm | 2.2.1.1 | M989_RS04530 or M989_RS19790 or M989_RS07455 or M989_RS21565 or M989_RS07450 or M989_RS21570 or M989_RS19795 | -
ATPSedoheptulose 7-phosphate 1-phosphotransferase | ATP + Sedoheptulose 7-phosphate => ADP + H+ + Sedoheptulose 1,7-bisphosphate | cytoplasm | 2.7.1.11 | M989_RS00235 | -
Phosphogluconate Dehydrogenase | 6-Phospho-D-gluconate + NADP+ => CO2 + NADPH + D-ribulose 5-phosphate(2-) | cytoplasm | 1.1.1.351, 1.1.1.44 | M989_RS08665 | -
Ribulose 5-Phosphate 3-Epimerase | D-ribulose 5-phosphate(2-) <=> D-xylulose 5-phosphate(2-) | cytoplasm | 5.1.3.1 | M989_RS02370 | -
Ribose-5-Phosphate Isomerase | alpha-D-Ribose 5-phosphate <=> D-ribulose 5-phosphate(2-) | cytoplasm | 5.3.1.6 | M989_RS04595 | -
phosphogluconate dehydrogenase, NAD-dependent | 6-Phospho-D-gluconate + NAD+ => CO2 + NADH + D-ribulose 5-phosphate(2-) | cytoplasm | - | M989_RS08665 | -
Deoxyribokinase | ATP + 2-deoxy-D-ribose => 2-deoxy-D-ribose 5-phosphate(2-) + ADP + H+ | cytoplasm | 2.7.1.15 | M989_RS00495 | -
2-Deoxy-D-Ribose 1-Phosphate 1, 5-Phosphomutase Ec:5.4.2.7 | 2-Deoxy-D-ribose 1-phosphate <=> 2-deoxy-D-ribose 5-phosphate(2-) | cytoplasm | 5.4.2.7 | M989_RS16965 | -
beta-D-Glucose-6-phosphateNADP+ 1-oxoreductase | beta-D-glucose 6-phosphate + NADP+ <=> 6-phospho-D-glucono-1,5-lactone + H+ + NADPH | cytoplasm | 1.1.1.49 | M989_RS09610 | -
6-Phosphogluconolactonase | 6-phospho-D-glucono-1,5-lactone + H2O => 6-Phospho-D-gluconate + H+ | cytoplasm | 3.1.1.31 | M989_RS20605 | -
glucose 6-phosphate dehydrogenase | D-Glucose 6-phosphate + NADP+ => 6-phospho-D-glucono-1,5-lactone + H+ + NADPH | cytoplasm | - | M989_RS09610 | -
Glucose dehydrogenase (ubiquinone-8 as acceptor), periplasmatic | D-glucose [periplasm] + H2O [periplasm] + Ubiquinone-8 [cytoplasm] => D-gluconate [periplasm] + H+ [periplasm] + Ubiquinol-8 [cytoplasm] | several | - | - | -
Phosphopentomutase | alpha-D-Ribose 1-phosphate <=> alpha-D-Ribose 5-phosphate | cytoplasm | 5.4.2.-, 5.4.2.2, 5.4.2.7 | M989_RS16965 | -
Phosphoribosylpyrophosphate Synthetase | ATP + alpha-D-Ribose 5-phosphate <=> AMP + H+ + 5-Phospho-alpha-D-ribose 1-diphosphate | cytoplasm | 2.7.6.1 | M989_RS10240 | -
Ribokinase | ATP + D-ribose => ADP + H+ + alpha-D-Ribose 5-phosphate | cytoplasm | 2.7.1.15 | M989_RS00495 | -
D-Ribulokinase | ATP + D-ribulose => ADP + H+ + D-ribulose 5-phosphate(2-) | cytoplasm | 2.7.1.47 | M989_RS17475 | -
L-ribulokinase (L-ribulose) | ATP + L-Ribulose => ADP + H+ + L-Ribulose 5-phosphate | cytoplasm | 2.7.1.16 | M989_RS17475 | -
Xylulokinase | ATP + D-xylulose => ADP + H+ + D-xylulose 5-phosphate(2-) | cytoplasm | 2.7.1.17 | M989_RS01585 | -